Transport, Outer Membrane Porin in Coriobacterium glomerans PW2
Subsystem of EMBL GEMs Coriobacterium glomerans PW2, a genome-scale metabolic model of Coriobacterium glomerans PW2. It holds 34 reactions and 2 genes.
The model file names no subsystems; reactions are grouped by the subsystem or pathway that their identifiers have in BiGG, VMH, KEGG or MetaCyc, so a group may be only a fragment of its pathway.

reaction | equation | compartment | EC | gene rule | PMID
3hoxpactex: 3 hydroxyphenylacetic acid transport via diffusion extracellular to periplasm | 3 Hydroxyphenylacetic acid [extracellular space] <-> 3 Hydroxyphenylacetic acid [periplasm] | several | - | WP_013709343.1 | -
3PEPTtex: LalaDgluMdap (tripeptide) transport via diffusion (extracellular to periplasm) | L-alanine-D-glutamate-meso-2,6-diaminoheptanedioate [extracellular space] <-> L-alanine-D-glutamate-meso-2,6-diaminoheptanedioate [periplasm] | several | - | - | -
ADEtex: Adenine transport via diffusion (extracellular to periplasm) | Adenine [extracellular space] <-> Adenine [periplasm] | several | - | - | -
ALLTNtex: Allantoin transport via diffusion (extracellular to periplasm) | Allantoin [extracellular space] <-> Allantoin [periplasm] | several | - | - | -
ANHGMtex: GlcNAc-anhMurNAc transport via diffusion (extracellular to periplasm) | N-Acetyl-D-glucosamine(anhydrous)N-Acetylmuramic acid [extracellular space] <-> N-Acetyl-D-glucosamine(anhydrous)N-Acetylmuramic acid [periplasm] | several | - | - | -
ASCBtex: L-ascorbate transport via diffusion (extracellular to periplasm) | L-Ascorbate [extracellular space] <-> L-Ascorbate [periplasm] | several | - | - | -
ASPtex: L-aspartate transport via diffusion (extracellular to periplasm) | L-Aspartate [extracellular space] <-> L-Aspartate [periplasm] | several | - | - | -
CA2tex: Calcium (Ca+2) transport via diffusion (extracellular to periplasm) | Calcium [extracellular space] <-> Calcium [periplasm] | several | 3.6.3.8 | - | -
CD2tex: Cadmium (Cd+2) transport via diffusion (extracellular to periplasm) | Cadmium [extracellular space] <-> Cadmium [periplasm] | several | - | - | -
CYStex: L-cysteine transport via diffusion (extracellular to periplasm) | L-Cysteine [extracellular space] <-> L-Cysteine [periplasm] | several | - | - | -
DARBtex: D-arabinose transport via diffusion (extracellular to periplasm) | D Arabinose [extracellular space] <-> D Arabinose [periplasm] | several | - | WP_013709343.1 | -
DDGLCNtex: 2-dehydro-3-deoxy-D-gluconate transport via diffusion (extracellular to periplasm) | 2-Dehydro-3-deoxy-D-gluconate [extracellular space] <-> 2-Dehydro-3-deoxy-D-gluconate [periplasm] | several | - | - | -
FRUtex: D-fructose transport via diffusion (extracellular to periplasm) | D-Fructose [extracellular space] <-> D-Fructose [periplasm] | several | - | - | -
G3PGtex: Glycerophoglycerol transport via diffusion (extracellular to periplasm) | Glycerophosphoglycerol [extracellular space] <-> Glycerophosphoglycerol [periplasm] | several | - | - | -
GALCTtex: D-galactarte transport via diffusion (extracellular to periplasm) | D-Galactarate [extracellular space] <-> D-Galactarate [periplasm] | several | - | - | -
H2Otex: H2O transport via diffusion (extracellular to periplasm) | H2O [extracellular space] <-> H2O [periplasm] | several | - | none (spontaneous) | -
HCINNMtex: 3-hydroxycinnamic acid transport via diffusion (extracellular to periplasm) | 3-hydroxycinnamic acid [extracellular space] <-> 3-hydroxycinnamic acid [periplasm] | several | - | - | -
HIStex: L-histidine transport via diffusion (extracellular to periplasm) | L-Histidine [extracellular space] <-> L-Histidine [periplasm] | several | - | - | -
HPPPNtex: 3-(3-hydroxyphenyl)propionate transport via diffusion (extracellular to periplasm) | 3-(3-hydroxy-phenyl)propionate [extracellular space] <-> 3-(3-hydroxy-phenyl)propionate [periplasm] | several | - | - | -
LEUtex: L-leucine transport via diffusion (extracellular to periplasm) | L-Leucine [extracellular space] <-> L-Leucine [periplasm] | several | - | - | -
MANGLYCtex: 2-O-alpha-mannosyl-D-glycerate transport via diffusion (extracellular to periplasm) | 2(alpha-D-Mannosyl)-D-glycerate [extracellular space] <-> 2(alpha-D-Mannosyl)-D-glycerate [periplasm] | several | - | - | -
MELIBtex: Melibiose transport via diffusion (extracellular to periplasm) | Melibiose [extracellular space] <-> Melibiose [periplasm] | several | - | - | -
MG2tex: Magnesium (Mg+2) transport via diffusion (extracellular to periplasm) | Magnesium [extracellular space] <-> Magnesium [periplasm] | several | - | - | -
MNtex: Manganese (Mn+2) transport via diffusion (extracellular to periplasm) | Mn2+ [extracellular space] <-> Mn2+ [periplasm] | several | - | - | -
NH4tex: Ammonia transport via diffusion (extracellular to periplasm) | Ammonium [extracellular space] <-> Ammonium [periplasm] | several | - | none (spontaneous) | -
PPALtex: Propanal transport via diffusion (extracellular to periplasm) | Propanal [extracellular space] <-> Propanal [periplasm] | several | - | - | -
PSCLYStex: Psicoselysine transporter via diffusion (extracellular) | Psicoselysine [extracellular space] <-> Psicoselysine [periplasm] | several | - | - | -
PYRtex: Pyruvate transport via diffusion (extracellular to periplasm) | Pyruvate [extracellular space] <-> Pyruvate [periplasm] | several | - | - | -
RAFFtex: Raffinose transport transport via diffusion extracellular to periplasm | Raffinose [extracellular space] <-> Raffinose [periplasm] | several | - | WP_013709343.1 | -
RIBtex: Ribose transport via diffusion (extracellular to periplasm) | D-Ribose [extracellular space] <-> D-Ribose [periplasm] | several | - | - | -
SKMtex: Shikimate transport via diffusion (extracellular to periplasm) | Shikimate [extracellular space] <-> Shikimate [periplasm] | several | - | - | -
SUCRtex: Sucrose transport transport via diffusion (extracellular to periplasm) | Sucrose [extracellular space] <-> Sucrose [periplasm] | several | - | - | -
SUCtpp: Sucrose transport via permease | Sucrose [periplasm] -> Sucrose [cytosol] | several | - | WP_013708446.1 | -
XYLtex: D-xylose transport via diffusion (extracellular to periplasm) | D-Xylose [extracellular space] <-> D-Xylose [periplasm] | several | - | - | -

Genes: WP_013709343.1, WP_013708446.1